AGORA2 Burkholderia cenocepacia J2315: O-glycan degradation
Organism: Burkholderia cenocepacia J2315
6 reactions and 5 genes.

- L-Fuconate → 2-Dehydro-3-deoxy-L-fuconate + Water in the cytosol. L-fuconate hydro-lyase, encoded by WL90_RS32010 [WP_006484705.1] or QU43_RS65795.
- CMP-N-acetyl-beta-neuraminate(2-) + ganglioside GM1 ⇌ CMP + GD1b + proton in the cytosol. GD1b synthase, encoded by WL90_RS25635 [WP_006486453.1] or QU43_RS58920.
- N-Acetyl-D-galactosaminyl-1,4-beta-N-acetylneuraminyl-2,3-alpha-D- galactosyl-1,4-beta-D-glucosylceramide + CMP-N-acetyl-beta-neuraminate(2-) ⇌ CMP + GD2 + proton in the cytosol. GD2 synthase, encoded by QU43_RS58920 or WL90_RS25635 [WP_006486453.1].
- CMP-N-acetyl-beta-neuraminate(2-) + GT1a ⇌ CMP + GQ1 + proton in the cytosol. GQ1 synthase, encoded by WL90_RS25635 [WP_006486453.1] or QU43_RS58920.
- CMP-N-acetyl-beta-neuraminate(2-) + N-acetylneuraminosyl-D-galactosyl-N-acetyl-D-galactosaminyl-(N-acetylneuraminosyl)-D-galactosyl-D-glucosylceramide dianion ⇌ CMP + GT1b + proton in the cytosol. GT1b synthase, encoded by QU43_RS58920 or WL90_RS25635 [WP_006486453.1].
- GT1b + Water → N-acetylneuraminate + GD1b in the cytosol. Sialidase, Cytosol (Neu2), encoded by QU43_RS49710. MetaNetX MNXR85310.

Genes: WL90_RS32010, QU43_RS65795, WL90_RS25635, QU43_RS58920, QU43_RS49710